Protein homeostasis > ubiquitin-proteasome system > ubiquitin-fold protein deconjugation > ubiquitin deconjugation > OTU deubiquitinase activities > deubiquitinase (OTU1)
Prasinoderma coloniale, MapMan bin assignment (PLAZA 5.0)

Identifier: 19.2.3.1.2.1
Parent bin: Protein homeostasis > ubiquitin-proteasome system > ubiquitin-fold protein deconjugation > ubiquitin deconjugation > OTU deubiquitinase activities

Genes assigned to this bin (1):
- PRCOL_00001027
